Histidine biosynthesis in Marinilongibacter aquaticus YYF0007

Genome GCF_020149935.1 (Bacteroidota); 11 of 11 orthologous groups present.

- PrsA, Phosphoribosylpyrophosphate synthetase (COG0462; EC 2.7.6.1): LAG90_RS18795 (WP_261449917.1, 316 aa)
- HisG, ATP phosphoribosyltransferase (COG0040; EC 2.4.2.17): LAG90_RS02070 (WP_261450571.1, 285 aa)
- HisI2, Phosphoribosyl-ATP pyrophosphohydrolase (COG0140; EC 3.6.1.31): LAG90_RS12730 (WP_261447807.1, 200 aa)
- HisI1, Phosphoribosyl-AMP cyclohydrolase (COG0139; EC 3.5.4.19): LAG90_RS12730 (WP_261447807.1, 200 aa)
- HisA, Phosphoribosylformimino-5-aminoimidazole carboxamide ribonucleotide (ProFAR) isomerase (COG0106; EC 5.3.1.16): LAG90_RS07735 (WP_261451771.1, 242 aa)
- HisF, Imidazole glycerol-phosphate, synthase subunit (COG0107; EC 4.3.2.10): LAG90_RS07745 (WP_261451773.1, 253 aa)
- HisH, Imidazole glycerol-phosphate synthase, glutamine amidotransferase subunit (COG0118; EC 4.3.2.10): LAG90_RS07730 (WP_261451768.1, 200 aa)
- HisB2, Imidazole glycerol-phosphate dehydratase (COG0131; EC 4.2.1.19): LAG90_RS06335 (WP_261451455.1, 374 aa)
- HisB1/GmhB, Histidinol phosphatase, HAD superfamily (COG0241; EC 3.1.3.15): LAG90_RS06335 (WP_261451455.1, 374 aa), LAG90_RS13990 (WP_261448321.1, 414 aa)
- HIS2, Histidinol phosphatase, PHP family (COG1387; EC 3.1.3.15): LAG90_RS03810 (WP_261450968.1, 558 aa)
- HisD, Histidinol dehydrogenase (COG0141; EC 1.1.1.23): LAG90_RS02075 (WP_261450572.1, 421 aa)
